Organism: Oryza alta
Source: MapMan bin assignment (PLAZA 5.0)

Component (2):
GWHGAZTO049737, GWHGAZTO096313

Component (3):
GWHGAZTO031459, GWHGAZTO081122, GWHGAZTO081123

MapMan bin: Protein translocation > peroxisome > importomer translocation system > receptor export system > Pex1-Pex6 subcomplex
Identifier: 23.4.1.5.1
Parent bin: Protein translocation > peroxisome > importomer translocation system > receptor export system
Child terms with annotated genes: Protein translocation > peroxisome > importomer translocation system > receptor export system > Pex1-Pex6 subcomplex > component Pex1 (2); Protein translocation > peroxisome > importomer translocation system > receptor export system > Pex1-Pex6 subcomplex > component Pex6 (3)
